A KEGG organism pathway
Organism: Epilithonimonas vandammei (Prokaryotes > Bacteria > Bacteroidota > Epilithonimonas)
Derived from the reference map by orthology, which does not show that the pathway is active here.
Only part of this genome's gene assignments is listed here.

[Reaction sequence 1 (genes listed for only part of it)]
(1) 5-Phospho-alpha-D-ribose 1-diphosphate <=> 1-(5-Phospho-D-ribosyl)-ATP. 1-(5-Phospho-D-ribosyl)-ATP + Diphosphate <=> ATP + 5-Phospho-alpha-D-ribose 1-diphosphate (R01071, EC 2.4.2.17). Catalysed by ATP phosphoribosyltransferase: EIB75_14190.
(2) 1-(5-Phospho-D-ribosyl)-ATP => Phosphoribosyl-AMP. Reaction R04035.
(3) Phosphoribosyl-AMP => 5-(5-Phospho-D-ribosylaminoformimino)-1-(5-phosphoribosyl)-imidazole-4-carboxamide. Reaction R04037.
(4) 5-(5-Phospho-D-ribosylaminoformimino)-1-(5-phosphoribosyl)-imidazole-4-carboxamide <=> N-(5'-Phospho-D-1'-ribulosylformimino)-5-amino-1-(5''-phospho-D-ribosyl)-4-imidazolecarboxamide (R04640, EC 5.3.1.16). Catalysed by phosphoribosylformimino-5-aminoimidazole carboxamide ribotide isomerase: hisA (EIB75_14165).
(5) N-(5'-Phospho-D-1'-ribulosylformimino)-5-amino-1-(5''-phospho-D-ribosyl)-4-imidazolecarboxamide => D-erythro-1-(Imidazol-4-yl)glycerol 3-phosphate. N-(5'-Phospho-D-1'-ribulosylformimino)-5-amino-1-(5''-phospho-D-ribosyl)-4-imidazolecarboxamide + L-Glutamine <=> D-erythro-1-(Imidazol-4-yl)glycerol 3-phosphate + 1-(5'-Phosphoribosyl)-5-amino-4-imidazolecarboxamide + L-Glutamate (R04558, EC 4.3.2.10). Catalysed by imidazole glycerol-phosphate synthase subunit HisF: hisF (EIB75_14160); imidazole glycerol-phosphate synthase subunit HisH: hisH (EIB75_14170).
(6) D-erythro-1-(Imidazol-4-yl)glycerol 3-phosphate => 3-(Imidazol-4-yl)-2-oxopropyl phosphate. D-erythro-1-(Imidazol-4-yl)glycerol 3-phosphate <=> 3-(Imidazol-4-yl)-2-oxopropyl phosphate + H2O (R03457, EC 4.2.1.19). Catalysed by imidazoleglycerol-phosphate dehydratase / histidinol-phosphatase: hisB (EIB75_14175).
(7) 3-(Imidazol-4-yl)-2-oxopropyl phosphate <=> L-Histidinol phosphate. Reaction R03243.
(8) L-Histidinol phosphate => L-Histidinol. L-Histidinol phosphate + H2O <=> L-Histidinol + Orthophosphate (R03013, EC 3.1.3.15). Catalysed by imidazoleglycerol-phosphate dehydratase / histidinol-phosphatase: hisB.
(9) L-Histidinol => L-Histidinal. L-Histidinol + NAD+ <=> L-Histidinal + NADH + H+ (R03012, EC 1.1.1.23). Catalysed by histidinol dehydrogenase: hisD (EIB75_14185).
(10) L-Histidinal => L-Histidine. L-Histidinal + H2O + NAD+ <=> L-Histidine + NADH + H+ (R01163, EC 1.1.1.23). Catalysed by histidinol dehydrogenase: hisD.

[Further reactions]
- L-Histidine => Urocanate. L-Histidine <=> Urocanate + Ammonia (R01168, EC 4.3.1.3). Catalysed by histidine ammonia-lyase: hutH (EIB75_03125).
- N-Formimino-L-glutamate => L-Glutamate. N-Formimino-L-glutamate + H2O <=> L-Glutamate + Formamide (R02285, EC 3.5.3.8). Catalysed by formiminoglutamase: hutG (EIB75_11940).

Name of this pathway: Histidine metabolism - Epilithonimonas vandammei
KEGG pathway eva00340
Class: Metabolism > Amino acid metabolism

[Modules complete in this genome]
- Histidine biosynthesis, PRPP => histidine (M00026)
- Histidine degradation, histidine => N-formiminoglutamate => glutamate (M00045)
